Organism: Actinobacillus ureae ATCC 25976. Proteins placed by automatic annotation (unreviewed entries).

Sub-pathway: GMP from guanine
Step 1 of 1: hypoxanthine phosphoribosyltransferase (EC 2.4.2.8); xanthine phosphoribosyltransferase (EC 2.4.2.22). Genes: gpt (HMPREF0027_0768, E8KG01)
  GMP + diphosphate = guanine + 5-phospho-alpha-D-ribose 1-diphosphate [RHEA:25424]
  IMP + diphosphate = hypoxanthine + 5-phospho-alpha-D-ribose 1-diphosphate [RHEA:17973]
  XMP + diphosphate = xanthine + 5-phospho-alpha-D-ribose 1-diphosphate [RHEA:10800]

Pathway: GMP biosynthesis via salvage pathway (purine metabolism) in Actinobacillus ureae ATCC 25976.
